Phosphonate and phosphinate metabolism - Abyssibius alkaniclasticus
KEGG pathway aalk00440
Organism: Abyssibius alkaniclasticus (Prokaryotes > Bacteria > Alphaproteobacteria > Abyssibius)
Projected from a reference pathway through KEGG orthologs, so not all of it need apply to this organism.
Only part of this genome's gene assignments is listed here.
Class: Metabolism > Metabolism of other amino acids

Natural products containing carbon-phosphorous bonds, so-called C-P compounds, are derivatives of phosphonate and phosphinate with substitution of alkyl group for hydrogen of phosphorus-hydrogen bonds. C-P compounds have been found in many organisms, but only protists and bacteria, mostly Actinobacteria, have biosynthetic capacity. A common reaction in the biosynthetic pathway is C-P bond forming reaction from phosphoenolpyruvate (PEP) to phosphonopyruvate (PnPy) catalyzed by PEP phosphomutase. 2-Aminoethylphosphonate (AEP) is the most abundant C-P compound in the natural world. AEP derivatives include phosphonoprotein, phosphonoglycan, and phosphonolipid. Other known C-P compounds are bioactive substances used in medicine (antibiotics) and agriculture (herbicide) such as fosfomycin, FR-33289, rhizocticin, and bialaphos.

## Reactions
- Phosphonoacetaldehyde => Phosphonoacetate. Phosphonoacetaldehyde + NAD+ + H2O <=> Phosphonoacetate + NADH + H+ (R04251, EC 1.2.1.-). Catalysed by phosphonoacetaldehyde dehydrogenase: phnY (LGT41_0011245).
- Phosphonoacetate => Acetate. Phosphonoacetate + H2O <=> Acetate + Orthophosphate (R00318, EC 3.11.1.2). Catalysed by phosphonoacetate hydrolase: phnA (LGT41_0011240).
- alpha-D-Ribose 1,2-cyclic phosphate 5-phosphate => D-Ribose 1,5-bisphosphate. alpha-D-Ribose 1,2-cyclic phosphate 5-phosphate + H2O <=> D-Ribose 1,5-bisphosphate (R10205, EC 3.1.4.55). Catalysed by phosphoribosyl 1,2-cyclic phosphate phosphodiesterase: LGT41_0010120.
